Lipoprotein biosynthesis (diacylglyceryl transfer) in Pseudonocardia cypriaca

Class: Protein modification. Proteins placed by automatic annotation (unreviewed entries).

Member: phosphatidylglycerol--prolipoprotein diacylglyceryl transferase (EC 2.5.1.145). Genes: lgt (FB388_2077, A0A543GF67)
  L-cysteinyl-[prolipoprotein] + a 1,2-diacyl-sn-glycero-3-phospho-(1'-sn-glycerol) = an S-1,2-diacyl-sn-glyceryl-L-cysteinyl-[prolipoprotein] + sn-glycerol 1-phosphate + H(+) [RHEA:56712]
